Citric acid cycle in Collinsella tanakaei YIT 12063
Subsystem of AGORA2 Collinsella tanakaei YIT 12063, a genome-scale metabolic model of Collinsella tanakaei YIT 12063, version 2.01. It holds 5 reactions and 4 genes.

reaction | equation | compartment | EC | gene rule | PMID
FRD7: fumarate reductase | Fumarate + Ubiquinol-8 -> Ubiquinone-8 + Succinate | cytosol | 1.3.99.1 | - | -
ICDHx: isocitrate dehydrogenase NAD | Isocitrate + NAD+ <-> 2-Oxoglutarate + CO2 + NADH | cytosol | 1.1.1.41 | 742742.3.767_8.peg | -
OAASr: Oxaloacetate synthase, reversible | Citrate + CoA + H+ <-> Acetyl-CoA + H2O + Oxaloacetate | cytosol | 2.3.3.1, 2.3.3.3, 4.1.3.7 | 742742.3.1432.peg | -
OAACLi: ITP oxaloacetate carboxy lyase adding ITP phosphoenolpyruvate forming, irreversible | ITP(3-) + Oxaloacetate -> CO2 + IDP(3-) + Phosphoenolpyruvate | cytosol | - | g.27481.CDS.865 | -
PPCK: phosphoenolpyruvate carboxykinase | ATP + Oxaloacetate -> ADP + CO2 + Phosphoenolpyruvate | cytosol | 4.1.1.49 | 742742.3.1606_20.peg | -